costunolide biosynthesis

Organism: Quercus lobata
Source: ValleyoakCyc enzyme list, placed on PMN pathways by enzyme name (computationally predicted pathway/genome database)

Identifier: PWY-6540
Pathway class: Sesquiterpene Lactone Biosynthesis
Expected taxonomic range: Viridiplantae; cellular organisms
Expected taxonomic range: Viridiplantae; cellular organisms
References: PMID 12127586, 12011356, 11299372, 20351109

Summary (from the reference record of this pathway):
Chicory roots contain a number of bitter-tasting compounds called sesquiterpene lactones which are postulated to originate from a common germacranolide, (+)-costunolide. Sesquiterpenoid lactones are a major class of plant secondary metabolites mainly found in Asteraceae. The sesquiterpene lactones in chicory act as antifeedants towards insects and also suspected to act as antifungal and antibacterial agents. Several thousand sesquiterpenoid lactones are known, all of them contain either guaiane, eudesmane, or a germacrane structure of which (+)-costunolide is structurally the simplest and is generally accepted as the parent compound of guaianolides, eudesmanolides, or germacranolides [PMID 12011356]. Cichorium intybus roots are baked, ground and used as a coffee additive or substitute during times of coffee unavailability. Chicory leaves are used in Mediterranean cuisine, known as Belgium endive or French endive. Most of the enzymatic steps of costunolide biosynthesis I have been experimentally proven, and the cloning of the respective genes are underway [PMID 12011356], [PMID 11299372]. In Chicory the most abundant lactones are guaianolides called lactucin and lactucopicrin. The biosynthesis of lactucin is suggested to occur via the (+)-costunolide pathway. costunolide biosynthesis II pathway differs from costunolide biosynthesis I as three of its steps are catalyzed by the same enzyme namely, germacrene A oxidase (GAO1). This pathway is evolutionarily conserved in the three main subfamilies of Asteraceae as well as the basal phyllogenetic species; Barnadesia spinosa. The authors demonstrated the capacity of GAO1 enzymes to catalyze the non-natural substrate amphordiene to artemisinic acid. The amorphodiene oxidase enzyme showed little activity towards the oxidation of germacrene A, indicating that the ancestral GAO1 retained catalytic plasticity, where as the diverged AMO1 had lost that capacity [PMID 20351109].

Reactions in order:
1. (2E,6E)-farnesyl diphosphate => (+)-(R)-germacrene-A + diphosphate (EC 4.2.3.23; RXN-11527)
   no enzyme is linked to this step in the database
2. (+)-(R)-germacrene-A + dioxygen + a reduced [NADPH-hemoprotein reductase] => germacra-1(10),4,11(13)-trien-12-ol + H2O + an oxidized [NADPH-hemoprotein reductase] (RXN-8962)
   enzyme: Germacrene A hydroxylase, encoded by QL02P101734
3. germacra-1(10),4,11(13)-trien-12-ol + a reduced [NADPH-hemoprotein reductase] + dioxygen => germacra-1(10),4,11(13)-trien-12-al + an oxidized [NADPH-hemoprotein reductase] + 2 H2O (RXN-8969)
   no enzyme is linked to this step in the database
4. germacra-1(10),4,11(13)-trien-12-al + dioxygen + a reduced [NADPH-hemoprotein reductase] => germacrene acid + an oxidized [NADPH-hemoprotein reductase] + H2O + H+ (RXN-8970)
   no enzyme is linked to this step in the database
5. germacrene acid + a reduced [NADPH-hemoprotein reductase] + dioxygen => 6α-hydroxy-germacra-1(10),4,11(13)-trien-12-oate + an oxidized [NADPH-hemoprotein reductase] + H2O (RXN-15458)
   no enzyme is linked to this step in the database
6. 6α-hydroxy-germacra-1(10),4,11(13)-trien-12-oate + H+ => costunolide + H2O (RXN-15459; spontaneous)
7. germacrene acid + a reduced [NADPH-hemoprotein reductase] + dioxygen => 8α-hydroxy-germacra-1(10),4,11(13)-trien-12-oate + an oxidized [NADPH-hemoprotein reductase] + H2O (RXN-20049)
   no enzyme is linked to this step in the database
   follows step 4
8. 8α-hydroxy-germacra-1(10),4,11(13)-trien-12-oate + H+ => 8-epi-inunolide + H2O (RXN-20050; spontaneous)
9. germacrene acid + a reduced [NADPH-hemoprotein reductase] + dioxygen => 8β-hydroxy-germacra-1(10),4,11(13)-trien-12-oate + an oxidized [NADPH-hemoprotein reductase] + H2O (EC 1.14.14.168; RXN-15460)
   no enzyme is linked to this step in the database
   follows step 4
10. 8β-hydroxy-germacra-1(10),4,11(13)-trien-12-oate + H+ => inunolide + H2O (RXN-20055)
   no enzyme is linked to this step in the database

Genes (1): QL02P101734
